One subsystem of Oribacterium_sp._NK2B42_[OrispNK2B42_FD]-draft (thh32/MiMiC2), a genome-scale metabolic model of Oribacterium sp. NK2B42: 9 reactions and 3 genes.

1. (S)-Malate:NADP+ oxidoreductase(oxaloacetate-decarboxylating), EC 1.1.1.40
   L-Malate + NADP => CO2 + Pyruvate + NADPH  (cytosol)
   Genes: scaffold00027_28923_27763

2. L-Aspartate:2-oxoglutarate aminotransferase, EC 2.6.1.1
   2-Oxoglutarate + L-Aspartate <=> L-Glutamate + Oxaloacetate  (cytosol)
   Genes: scaffold00003_147055_145904

3. L-Phenylalanine:2-oxoglutarate aminotransferase, EC 2.6.1.1, 2.6.1.57, 2.6.1.27
   2-Oxoglutarate + L-Phenylalanine <=> L-Glutamate + Phenylpyruvate  (cytosol)
   Genes: scaffold00003_147055_145904

4. L-Tyrosine:2-oxoglutarate aminotransferase, EC 2.6.1.1
   2-Oxoglutarate + L-Tyrosine <=> L-Glutamate + p-hydroxyphenylpyruvate  (cytosol)
   Genes: scaffold00003_147055_145904

5. L-Cysteine:2-oxoglutarate aminotransferase, EC 2.6.1.1
   2-Oxoglutarate + L-Cysteine <=> L-Glutamate + Mercaptopyruvate  (cytosol)
   Genes: scaffold00003_147055_145904

6. L-Cysteate:2-oxoglutarate aminotransferase, EC 2.6.1.1
   2-Oxoglutarate + L-Cysteate <=> L-Glutamate + 3-Sulfopyruvate  (cytosol)
   Genes: scaffold00003_147055_145904

7. 3-Sulfino-L-alanine:2-oxoglutarate aminotransferase, EC 2.6.1.1
   2-Oxoglutarate + 3-Sulfinoalanine <=> L-Glutamate + 3-Sulfinopyruvate  (cytosol)
   Genes: scaffold00003_147055_145904

8. L-erythro-4-Hydroxyglutamate:2-oxoglutarate aminotransferase, EC 2.6.1.1
   2-Oxoglutarate + (2S,4R)-2-amino-4-hydroxypentanedioate <=> L-Glutamate + (2R)-2-hydroxy-4-oxopentanedioate  (cytosol)
   Genes: scaffold00003_147055_145904

9. oxaloacetate carboxy-lyase (pyruvate-forming), EC 4.1.1.112, 4.1.1.3, 7.2.4.2
   H+ + Oxaloacetate => CO2 + Pyruvate  (cytosol)
   Genes: scaffold00013_15593_14181 or scaffold00027_28923_27763

Subsystem: C4 photosynthetic carbon assimilation cycle, PEPCK type